Organism: Oryza brachyantha
Source: MapMan bin assignment (PLAZA 5.0)

Genes assigned to this bin (11):
- OB03G14690
- OB02G40000
- OB08G25710
- LOC102701739 (EPIDERMAL PATTERNING FACTOR-like protein 2)
- LOC102714364 (EPIDERMAL PATTERNING FACTOR-like protein 2)
- LOC102710925 (uncharacterized LOC102710925)
- OB12G26500
- OB05G27710
- LOC121055210 (uncharacterized LOC121055210)
- OB04G33600
- LOC102722627 (EPIDERMAL PATTERNING FACTOR-like protein 9)

MapMan bin: Phytohormone action > signalling peptides > CRP (cysteine-rich-peptide) category > EPF/EPFL-peptide activity > EPF/EPFL-precursor polypeptide
Identifier: 11.10.2.3.1
Parent bin: Phytohormone action > signalling peptides > CRP (cysteine-rich-peptide) category > EPF/EPFL-peptide activity
